Mismatch repair - Streptomyces aureoverticillatus
KEGG pathway saov03430
Organism: Streptomyces aureoverticillatus (Prokaryotes > Bacteria > Actinomycetota > Streptomyces)
Derived from the reference map by orthology, which does not show that the pathway is active here.
Class: Genetic Information Processing > Replication and repair

[Genes]
* ligA (G3H79_10315): NAD-dependent DNA ligase LigA [K01972; EC 6.5.1.2]
* dnaE (G3H79_27785): DNA polymerase III subunit alpha [K02337; EC 2.7.7.7]
* G3H79_18270: DNA polymerase III subunit beta [K02338; EC 2.7.7.7]
* G3H79_40845: DNA polymerase III subunit beta [K02338; EC 2.7.7.7]
* holA (G3H79_25160): DNA polymerase III subunit delta [K02340; EC 2.7.7.7]
* G3H79_16465: DNA polymerase III subunit delta' [K02341; EC 2.7.7.7]
* G3H79_07330: 3'-5' exonuclease [K02342; EC 2.7.7.7]
* G3H79_31075: 3'-5' exonuclease [K02342; EC 2.7.7.7]
* G3H79_19205: DNA polymerase III subunit gamma and tau [K02343; EC 2.7.7.7]
* G3H79_18415: single-stranded DNA-binding protein [K03111]
* ssb (G3H79_19160): single-stranded DNA-binding protein [K03111]
* G3H79_24505: single-stranded DNA-binding protein [K03111]
* G3H79_12515: exodeoxyribonuclease VII large subunit [K03601; EC 3.1.11.6]
* G3H79_12520: exodeoxyribonuclease VII small subunit [K03602; EC 3.1.11.6]
* G3H79_11930: ATP-dependent DNA helicase UvrD2 [K03657; EC 5.6.2.4]
* G3H79_11950: ATP-dependent helicase [K03657; EC 5.6.2.4]
* G3H79_14090: ATP-dependent DNA helicase [K03657; EC 5.6.2.4]
